Organism: Asparagus officinalis
Source: MapMan bin assignment (PLAZA 5.0)

Component (1):
evm.TU.AsparagusV1_02.1301.V1.1

Component (2):
evm.TU.AsparagusV1_08.98.V1.1, evm.TU.AsparagusV1_08.76.V1.1

MapMan bin: External stimuli response > symbiont > symbiosis signalling pathway > CCaMK-IPD3 kinase complex
Identifier: 26.10.1.5
Parent bin: External stimuli response > symbiont > symbiosis signalling pathway
Child terms with annotated genes: External stimuli response > symbiont > symbiosis signalling pathway > CCaMK-IPD3 kinase complex > component CCaMK (1); External stimuli response > symbiont > symbiosis signalling pathway > CCaMK-IPD3 kinase complex > component IPD3/CYCLOPS (2)
